Mlxipl
Organism: Mus musculus (translated from human by orthology)
Identifier: Q99MZ3
Protein name: Carbohydrate-responsive element-binding protein

Regulation collected from pathway and interaction resources:
1. Prkaa1 (5'-AMP-activated protein kinase catalytic subunit alpha-1) inhibits Mlxipl [SIGNOR, Wang; PMID 11724780, 21892142]
2. Prkaca (cAMP-dependent protein kinase catalytic subunit alpha) acts on Mlxipl [PhosphoSite, Reactome, iPTMnet; PMID 11698644, 23918932]
3. Prkag2 (5'-AMP-activated protein kinase subunit gamma-2) inhibits Mlxipl [SIGNOR, Wang; PMID 11724780]
4. Signalling regulators without a cited paper, each inhibits Mlxipl: Castor1, Sesn2 [KEGG]; Prkaa2, Prkab1, Prkab2, Prkag1, Prkar1a, Prkar1b, Prkar2a, Prkar2b [Wang]
5. Signalling regulators without a cited paper, each activates Mlxipl: Cdkn1a, Ptpa [Cui2007, Wang]; Ppp2r5d [Wang]
6. Signalling regulators without a cited paper, each activates (majority of sources) or inhibits Mlxipl: Prkacb [Cui2007, Reactome, Wang]
7. Foxa1 (Hepatocyte nuclear factor 3-alpha) induces transcription of Mlxipl [ExTRI, GEREDB, NTNU.Curated, PAZAR, DoRothEA confidence D; PMID 20534694]
8. Foxa2 (Hepatocyte nuclear factor 3-beta) induces transcription of Mlxipl [ExTRI, GEREDB, NTNU.Curated; PMID 20534694]
9. Pou2f1 represses transcription of Mlxipl [ExTRI, NTNU.Curated; PMID 19359385]
10. Phosphorylation at Ser196 by Prkaca [KEA, PhosphoSite, Reactome; PMID 11698644]
11. Phosphorylation at Ser566 by Prkaa1 [PhosphoSite]
12. Binding partners, no direction known: Mlx [HINT, HPRD, Lit-BM-17; PMID 11230181, 33961781, 14742444, 20382893]